A KEGG organism pathway
Organism: Peredibacter starrii (Prokaryotes > Bacteria > Bdellovibrionota > Peredibacter)
Projected from a reference pathway through KEGG orthologs, so not all of it need apply to this organism.

Reactions:
  UDP-N-acetyl-alpha-D-glucosamine => UDP-N-acetyl-3-(1-carboxyvinyl)-D-glucosamine. Phosphoenolpyruvate + UDP-N-acetyl-alpha-D-glucosamine <=> UDP-N-acetyl-3-(1-carboxyvinyl)-D-glucosamine + Orthophosphate (R00660, EC 2.5.1.7). Catalysed by UDP-N-acetylglucosamine 1-carboxyvinyltransferase: murA (SOO65_18050).
  UDP-N-acetyl-3-(1-carboxyvinyl)-D-glucosamine => UDP-N-acetylmuramate. UDP-N-acetylmuramate + NAD+ <=> UDP-N-acetyl-3-(1-carboxyvinyl)-D-glucosamine + NADH + H+ (R03191, EC 1.3.1.98). Catalysed by UDP-N-acetylmuramate dehydrogenase: SOO65_01840.
  UDP-N-acetylmuramate => UDP-N-acetylmuramoyl-L-alanine. ATP + UDP-N-acetylmuramate + L-Alanine <=> ADP + Orthophosphate + UDP-N-acetylmuramoyl-L-alanine (R03193, EC 6.3.2.8). Catalysed by UDP-N-acetylmuramate--alanine ligase: murC (SOO65_01835).
  UDP-N-acetylmuramoyl-L-alanine => UDP-N-acetylmuramoyl-L-alanyl-D-glutamate. ATP + UDP-N-acetylmuramoyl-L-alanine + D-Glutamate <=> ADP + Orthophosphate + UDP-N-acetylmuramoyl-L-alanyl-D-glutamate (R02783, EC 6.3.2.9). Catalysed by UDP-N-acetylmuramoylalanine--D-glutamate ligase: murD (SOO65_01820), murD (SOO65_06520).
  UDP-N-acetylmuramoyl-L-alanyl-gamma-D-glutamyl-L-lysine + D-Alanyl-D-alanine => UDPMurNAc(oyl-L-Ala-D-gamma-Glu-L-Lys-D-Ala-D-Ala). ATP + UDP-N-acetylmuramoyl-L-alanyl-gamma-D-glutamyl-L-lysine + D-Alanyl-D-alanine <=> ADP + Orthophosphate + UDPMurNAc(oyl-L-Ala-D-gamma-Glu-L-Lys-D-Ala-D-Ala) (R04573, EC 6.3.2.10). Catalysed by UDP-N-acetylmuramoyl-tripeptide--D-alanyl-D-alanine ligase: murF (SOO65_01810).
  UDPMurNAc(oyl-L-Ala-D-gamma-Glu-L-Lys-D-Ala-D-Ala) + di-trans,poly-cis-Undecaprenyl phosphate => MurAc(oyl-L-Ala-D-gamma-Glu-L-Lys-D-Ala-D-Ala)-diphospho-undecaprenol. UDPMurNAc(oyl-L-Ala-D-gamma-Glu-L-Lys-D-Ala-D-Ala) + di-trans,poly-cis-Undecaprenyl phosphate <=> UMP + MurAc(oyl-L-Ala-D-gamma-Glu-L-Lys-D-Ala-D-Ala)-diphospho-undecaprenol (R05629, EC 2.7.8.13). Catalysed by phospho-N-acetylmuramoyl-pentapeptide-transferase: mraY (SOO65_01815).
  MurAc(oyl-L-Ala-D-gamma-Glu-L-Lys-D-Ala-D-Ala)-diphospho-undecaprenol => Undecaprenyl-diphospho-N-acetylmuramoyl-(N-acetylglucosamine)-L-alanyl-gamma-D-glutamyl-L-lysyl-D-alanyl-D-alanine. MurAc(oyl-L-Ala-D-gamma-Glu-L-Lys-D-Ala-D-Ala)-diphospho-undecaprenol + UDP-N-acetyl-alpha-D-glucosamine <=> Undecaprenyl-diphospho-N-acetylmuramoyl-(N-acetylglucosamine)-L-alanyl-gamma-D-glutamyl-L-lysyl-D-alanyl-D-alanine + UDP (R05662, EC 2.4.1.227). Catalysed by UDP-N-acetylglucosamine--N-acetylmuramyl-(pentapeptide) pyrophosphoryl-undecaprenol N-acetylglucosamine transferase: SOO65_01830.
  UDP-N-acetylmuramoyl-L-alanyl-D-glutamate => UDP-N-acetylmuramoyl-L-alanyl-gamma-D-glutamyl-meso-2,6-diaminopimelate. ATP + UDP-N-acetylmuramoyl-L-alanyl-D-glutamate + meso-2,6-Diaminoheptanedioate <=> ADP + Orthophosphate + UDP-N-acetylmuramoyl-L-alanyl-gamma-D-glutamyl-meso-2,6-diaminopimelate (R02788, EC 6.3.2.13). Catalysed by UDP-N-acetylmuramoyl-L-alanyl-D-glutamate--2,6-diaminopimelate ligase: SOO65_01805.
  UDP-N-acetylmuramoyl-L-alanyl-gamma-D-glutamyl-meso-2,6-diaminopimelate + D-Alanyl-D-alanine => UDP-N-acetylmuramoyl-L-alanyl-D-glutamyl-6-carboxy-L-lysyl-D-alanyl-D-alanine. ATP + UDP-N-acetylmuramoyl-L-alanyl-gamma-D-glutamyl-meso-2,6-diaminopimelate + D-Alanyl-D-alanine <=> ADP + Orthophosphate + UDP-N-acetylmuramoyl-L-alanyl-D-glutamyl-6-carboxy-L-lysyl-D-alanyl-D-alanine (R04617, EC 6.3.2.10). Catalysed by UDP-N-acetylmuramoyl-tripeptide--D-alanyl-D-alanine ligase: murF.
  UDP-N-acetylmuramoyl-L-alanyl-D-glutamyl-6-carboxy-L-lysyl-D-alanyl-D-alanine + di-trans,poly-cis-Undecaprenyl phosphate => Undecaprenyl-diphospho-N-acetylmuramoyl-L-alanyl-D-glutamyl-meso-2,6-diaminopimeloyl-D-alanyl-D-alanine. UDP-N-acetylmuramoyl-L-alanyl-D-glutamyl-6-carboxy-L-lysyl-D-alanyl-D-alanine + di-trans,poly-cis-Undecaprenyl phosphate <=> UMP + Undecaprenyl-diphospho-N-acetylmuramoyl-L-alanyl-D-glutamyl-meso-2,6-diaminopimeloyl-D-alanyl-D-alanine (R05630, EC 2.7.8.13). Catalysed by phospho-N-acetylmuramoyl-pentapeptide-transferase: mraY.
  Undecaprenyl-diphospho-N-acetylmuramoyl-L-alanyl-D-glutamyl-meso-2,6-diaminopimeloyl-D-alanyl-D-alanine => Undecaprenyl-diphospho-N-acetylmuramoyl-(N-acetylglucosamine)-L-alanyl-D-glutamyl-meso-2,6-diaminopimeloyl-D-alanyl-D-alanine. Undecaprenyl-diphospho-N-acetylmuramoyl-L-alanyl-D-glutamyl-meso-2,6-diaminopimeloyl-D-alanyl-D-alanine + UDP-N-acetyl-alpha-D-glucosamine <=> Undecaprenyl-diphospho-N-acetylmuramoyl-(N-acetylglucosamine)-L-alanyl-D-glutamyl-meso-2,6-diaminopimeloyl-D-alanyl-D-alanine + UDP (R05032, EC 2.4.1.227). Catalysed by UDP-N-acetylglucosamine--N-acetylmuramyl-(pentapeptide) pyrophosphoryl-undecaprenol N-acetylglucosamine transferase: SOO65_01830.
  UDP-N-acetyl-3-(1-carboxyvinyl)-D-glucosamine => UDP-N-acetylmuramate. UDP-N-acetylmuramate + NADP+ <=> UDP-N-acetyl-3-(1-carboxyvinyl)-D-glucosamine + NADPH + H+ (R03192, EC 1.3.1.98). Catalysed by UDP-N-acetylmuramate dehydrogenase: SOO65_01840.
  D-Alanine <=> D-Alanyl-D-alanine. ATP + 2 D-Alanine <=> ADP + Orthophosphate + D-Alanyl-D-alanine (R01150, EC 6.3.2.4). Catalysed by D-alanine-D-alanine ligase: SOO65_06085.
  trans,trans-Farnesyl diphosphate => di-trans,poly-cis-Undecaprenyl diphosphate. trans,trans-Farnesyl diphosphate + 8 Isopentenyl diphosphate <=> di-trans,poly-cis-Undecaprenyl diphosphate + 8 Diphosphate (R06447, EC 2.5.1.31). Catalysed by undecaprenyl diphosphate synthase: uppS (SOO65_02685).
  di-trans,poly-cis-Undecaprenyl diphosphate => di-trans,poly-cis-Undecaprenyl phosphate. di-trans,poly-cis-Undecaprenyl diphosphate + H2O <=> di-trans,poly-cis-Undecaprenyl phosphate + Orthophosphate (R05627, EC 3.6.1.27). Catalysed by undecaprenyl-diphosphatase: SOO65_08910; undecaprenyl-diphosphatase: SOO65_01700.

Other genes on the map:
  mtgA (SOO65_02745): monofunctional biosynthetic peptidoglycan transglycosylase [K03814; EC 2.4.99.28]
  SOO65_19945: biosynthetic peptidoglycan transglycosylase [K03814; EC 2.4.99.28]
  SOO65_00825: PBP1A family penicillin-binding protein [K05366; EC 2.4.99.28, 3.4.16.4]
  ftsW (SOO65_01825): putative lipid II flippase FtsW [K03588; EC 2.4.99.28]
  rodA (SOO65_19595): rod shape-determining protein RodA [K05837; EC 2.4.99.28]
  mrdA (SOO65_19600): penicillin-binding protein 2 [K05515; EC 3.4.16.4]
  SOO65_01800: penicillin-binding protein [K03587; EC 3.4.16.4]
  dacB (SOO65_16830): D-alanyl-D-alanine carboxypeptidase/D-alanyl-D-alanine-endopeptidase [K07259; EC 3.4.16.4, 3.4.21.-]

The pathway described above: Peptidoglycan biosynthesis - Peredibacter starrii
KEGG pathway psti00550
Class: Metabolism > Glycan biosynthesis and metabolism
